# Peptidoglycan biosynthesis - Deinococcus aetherius
KEGG pathway dah00550
Organism: Deinococcus aetherius (Prokaryotes > Bacteria > Deinococcota > Deinococcus)
The steps and any description are KEGG's general ones. This genome's genes are matched to them by orthology.
Only part of this genome's gene assignments is listed here.
Class: Metabolism > Glycan biosynthesis and metabolism

Reactions
  UDP-N-acetyl-alpha-D-glucosamine => UDP-N-acetyl-3-(1-carboxyvinyl)-D-glucosamine. Phosphoenolpyruvate + UDP-N-acetyl-alpha-D-glucosamine <=> UDP-N-acetyl-3-(1-carboxyvinyl)-D-glucosamine + Orthophosphate (R00660, EC 2.5.1.7). Catalysed by UDP-N-acetylglucosamine 1-carboxyvinyltransferase: murA (DAETH_12090).
  UDP-N-acetyl-3-(1-carboxyvinyl)-D-glucosamine => UDP-N-acetylmuramate. UDP-N-acetylmuramate + NAD+ <=> UDP-N-acetyl-3-(1-carboxyvinyl)-D-glucosamine + NADH + H+ (R03191, EC 1.3.1.98). Catalysed by UDP-N-acetylmuramate dehydrogenase: murB (DAETH_07190).
  UDP-N-acetylmuramate => UDP-N-acetylmuramoyl-L-alanine. ATP + UDP-N-acetylmuramate + L-Alanine <=> ADP + Orthophosphate + UDP-N-acetylmuramoyl-L-alanine (R03193, EC 6.3.2.8). Catalysed by UDP-N-acetylmuramate--alanine ligase: murC (DAETH_07200).
  UDP-N-acetylmuramoyl-L-alanine => UDP-N-acetylmuramoyl-L-alanyl-D-glutamate. ATP + UDP-N-acetylmuramoyl-L-alanine + D-Glutamate <=> ADP + Orthophosphate + UDP-N-acetylmuramoyl-L-alanyl-D-glutamate (R02783, EC 6.3.2.9). Catalysed by UDP-N-acetylmuramoylalanine--D-glutamate ligase: murD (DAETH_20840).
  UDP-N-acetylmuramoyl-L-alanyl-gamma-D-glutamyl-L-lysine + D-Alanyl-D-alanine => UDPMurNAc(oyl-L-Ala-D-gamma-Glu-L-Lys-D-Ala-D-Ala). ATP + UDP-N-acetylmuramoyl-L-alanyl-gamma-D-glutamyl-L-lysine + D-Alanyl-D-alanine <=> ADP + Orthophosphate + UDPMurNAc(oyl-L-Ala-D-gamma-Glu-L-Lys-D-Ala-D-Ala) (R04573, EC 6.3.2.10). Catalysed by UDP-N-acetylmuramoyl-tripeptide--D-alanyl-D-alanine ligase: DAETH_24540.
  UDPMurNAc(oyl-L-Ala-D-gamma-Glu-L-Lys-D-Ala-D-Ala) + di-trans,poly-cis-Undecaprenyl phosphate => MurAc(oyl-L-Ala-D-gamma-Glu-L-Lys-D-Ala-D-Ala)-diphospho-undecaprenol. UDPMurNAc(oyl-L-Ala-D-gamma-Glu-L-Lys-D-Ala-D-Ala) + di-trans,poly-cis-Undecaprenyl phosphate <=> UMP + MurAc(oyl-L-Ala-D-gamma-Glu-L-Lys-D-Ala-D-Ala)-diphospho-undecaprenol (R05629, EC 2.7.8.13). Catalysed by phospho-N-acetylmuramoyl-pentapeptide-transferase: mraY (DAETH_21970).
  MurAc(oyl-L-Ala-D-gamma-Glu-L-Lys-D-Ala-D-Ala)-diphospho-undecaprenol => Undecaprenyl-diphospho-N-acetylmuramoyl-(N-acetylglucosamine)-L-alanyl-gamma-D-glutamyl-L-lysyl-D-alanyl-D-alanine. MurAc(oyl-L-Ala-D-gamma-Glu-L-Lys-D-Ala-D-Ala)-diphospho-undecaprenol + UDP-N-acetyl-alpha-D-glucosamine <=> Undecaprenyl-diphospho-N-acetylmuramoyl-(N-acetylglucosamine)-L-alanyl-gamma-D-glutamyl-L-lysyl-D-alanyl-D-alanine + UDP (R05662, EC 2.4.1.227). Catalysed by UDP-N-acetylglucosamine--N-acetylmuramyl-(pentapeptide) pyrophosphoryl-undecaprenol N-acetylglucosamine transferase: murG (DAETH_07210).
  UDP-N-acetylmuramoyl-L-alanyl-D-glutamate => UDP-N-acetylmuramoyl-L-alanyl-gamma-D-glutamyl-meso-2,6-diaminopimelate. ATP + UDP-N-acetylmuramoyl-L-alanyl-D-glutamate + meso-2,6-Diaminoheptanedioate <=> ADP + Orthophosphate + UDP-N-acetylmuramoyl-L-alanyl-gamma-D-glutamyl-meso-2,6-diaminopimelate (R02788, EC 6.3.2.13). Catalysed by UDP-N-acetylmuramoyl-L-alanyl-D-glutamate--2,6-diaminopimelate ligase: murE (DAETH_02140).
  UDP-N-acetylmuramoyl-L-alanyl-gamma-D-glutamyl-meso-2,6-diaminopimelate + D-Alanyl-D-alanine => UDP-N-acetylmuramoyl-L-alanyl-D-glutamyl-6-carboxy-L-lysyl-D-alanyl-D-alanine. ATP + UDP-N-acetylmuramoyl-L-alanyl-gamma-D-glutamyl-meso-2,6-diaminopimelate + D-Alanyl-D-alanine <=> ADP + Orthophosphate + UDP-N-acetylmuramoyl-L-alanyl-D-glutamyl-6-carboxy-L-lysyl-D-alanyl-D-alanine (R04617, EC 6.3.2.10). Catalysed by UDP-N-acetylmuramoyl-tripeptide--D-alanyl-D-alanine ligase: DAETH_24540.
  UDP-N-acetylmuramoyl-L-alanyl-D-glutamyl-6-carboxy-L-lysyl-D-alanyl-D-alanine + di-trans,poly-cis-Undecaprenyl phosphate => Undecaprenyl-diphospho-N-acetylmuramoyl-L-alanyl-D-glutamyl-meso-2,6-diaminopimeloyl-D-alanyl-D-alanine. UDP-N-acetylmuramoyl-L-alanyl-D-glutamyl-6-carboxy-L-lysyl-D-alanyl-D-alanine + di-trans,poly-cis-Undecaprenyl phosphate <=> UMP + Undecaprenyl-diphospho-N-acetylmuramoyl-L-alanyl-D-glutamyl-meso-2,6-diaminopimeloyl-D-alanyl-D-alanine (R05630, EC 2.7.8.13). Catalysed by phospho-N-acetylmuramoyl-pentapeptide-transferase: mraY.
  Undecaprenyl-diphospho-N-acetylmuramoyl-L-alanyl-D-glutamyl-meso-2,6-diaminopimeloyl-D-alanyl-D-alanine => Undecaprenyl-diphospho-N-acetylmuramoyl-(N-acetylglucosamine)-L-alanyl-D-glutamyl-meso-2,6-diaminopimeloyl-D-alanyl-D-alanine. Undecaprenyl-diphospho-N-acetylmuramoyl-L-alanyl-D-glutamyl-meso-2,6-diaminopimeloyl-D-alanyl-D-alanine + UDP-N-acetyl-alpha-D-glucosamine <=> Undecaprenyl-diphospho-N-acetylmuramoyl-(N-acetylglucosamine)-L-alanyl-D-glutamyl-meso-2,6-diaminopimeloyl-D-alanyl-D-alanine + UDP (R05032, EC 2.4.1.227). Catalysed by UDP-N-acetylglucosamine--N-acetylmuramyl-(pentapeptide) pyrophosphoryl-undecaprenol N-acetylglucosamine transferase: murG.
  UDP-N-acetyl-3-(1-carboxyvinyl)-D-glucosamine => UDP-N-acetylmuramate. UDP-N-acetylmuramate + NADP+ <=> UDP-N-acetyl-3-(1-carboxyvinyl)-D-glucosamine + NADPH + H+ (R03192, EC 1.3.1.98). Catalysed by UDP-N-acetylmuramate dehydrogenase: murB.
  D-Alanine <=> D-Alanyl-D-alanine. ATP + 2 D-Alanine <=> ADP + Orthophosphate + D-Alanyl-D-alanine (R01150, EC 6.3.2.4). Catalysed by D-alanine-D-alanine ligase: ddl (DAETH_01410).
  di-trans,poly-cis-Undecaprenyl diphosphate => di-trans,poly-cis-Undecaprenyl phosphate. di-trans,poly-cis-Undecaprenyl diphosphate + H2O <=> di-trans,poly-cis-Undecaprenyl phosphate + Orthophosphate (R05627, EC 3.6.1.27). Catalysed by undecaprenyl-diphosphatase: uppP (DAETH_13490).

Other genes on the map
  DAETH_18350: penicillin-binding protein 2 [K03587; EC 3.4.16.4]
  DAETH_45160: penicillin-binding protein 2 [K03587; EC 3.4.16.4]
  DAETH_46580: penicillin-binding protein 2 [K03587; EC 3.4.16.4]
  DAETH_02380: D-alanyl-D-alanine carboxypeptidase [K07259; EC 3.4.16.4, 3.4.21.-]
